Organism: Oryza rufipogon
Source: PlantRegMap
Method: promoter scan with the factor's binding motif, no further support

Genes with the motif in their promoter (451):
EPlORUG00000000126, EPlORUG00000000243, EPlORUG00000000247, EPlORUG00000000334, EPlORUG00000000336, EPlORUG00000000715, EPlORUG00000001001, EPlORUG00000001094, EPlORUG00000001109, EPlORUG00000001142, EPlORUG00000001777, EPlORUG00000001788, EPlORUG00000001794, EPlORUG00000001800, EPlORUG00000001802, EPlORUG00000001820, EPlORUG00000001830, EPlORUG00000002253, EPlORUG00000002314, EPlORUG00000002398, EPlORUG00000002715, EPlORUG00000002807, EPlORUG00000002864, EPlORUG00000002894, EPlORUG00000003081,
EPlORUG00000003101, ORUFI01G00340, ORUFI01G01760, ORUFI01G03290, ORUFI01G03320, ORUFI01G03790, ORUFI01G05220, ORUFI01G06820, ORUFI01G08890, ORUFI01G09630, ORUFI01G10400, ORUFI01G11060, ORUFI01G11690, ORUFI01G13190, ORUFI01G13690, ORUFI01G14090, ORUFI01G15540, ORUFI01G15760, ORUFI01G15890, ORUFI01G15910, ORUFI01G18570, ORUFI01G19340, ORUFI01G19820, ORUFI01G20040, ORUFI01G21400,
ORUFI01G21500, ORUFI01G21510, ORUFI01G22030, ORUFI01G22770, ORUFI01G24130, ORUFI01G24330, ORUFI01G27040, ORUFI01G28320, ORUFI01G29090, ORUFI01G29370, ORUFI01G29770, ORUFI01G30930, ORUFI01G32350, ORUFI01G33150, ORUFI01G33160, ORUFI01G33170, ORUFI01G33240, ORUFI01G35620, ORUFI01G36380, ORUFI01G37300, ORUFI01G38830, ORUFI01G39430, ORUFI01G39710, ORUFI01G39920, ORUFI01G42360,
ORUFI01G45550, ORUFI01G47300, ORUFI01G48210, ORUFI01G48370, ORUFI01G48430, ORUFI02G00360, ORUFI02G00460, ORUFI02G02100, ORUFI02G02390, ORUFI02G04410, ORUFI02G04770, ORUFI02G05890, ORUFI02G07060, ORUFI02G07710, ORUFI02G09730, ORUFI02G11320, ORUFI02G11740, ORUFI02G15520, ORUFI02G15550, ORUFI02G17030, ORUFI02G17240, ORUFI02G18360, ORUFI02G18800, ORUFI02G19000, ORUFI02G19760,
ORUFI02G20760, ORUFI02G21860, ORUFI02G22080, ORUFI02G22640, ORUFI02G24530, ORUFI02G25060, ORUFI02G26140, ORUFI02G26150, ORUFI02G26780, ORUFI02G26920, ORUFI02G28300, ORUFI02G29180, ORUFI02G29190, ORUFI02G29620, ORUFI02G30100, ORUFI02G30130, ORUFI02G30410, ORUFI02G30470, ORUFI02G31240, ORUFI02G31410, ORUFI02G32220, ORUFI02G33750, ORUFI02G33970, ORUFI02G34310, ORUFI02G35050,
ORUFI02G37990, ORUFI02G38090, ORUFI02G38210, ORUFI02G38410, ORUFI02G39680, ORUFI03G00580, ORUFI03G01350, ORUFI03G01380, ORUFI03G02770, ORUFI03G03020, ORUFI03G04220, ORUFI03G04760, ORUFI03G05080, ORUFI03G06120, ORUFI03G06130, ORUFI03G06490, ORUFI03G07470, ORUFI03G08040, ORUFI03G10330, ORUFI03G10540, ORUFI03G10600, ORUFI03G11740, ORUFI03G13190, ORUFI03G14350, ORUFI03G15500,
ORUFI03G15680, ORUFI03G16300, ORUFI03G16620, ORUFI03G19320, ORUFI03G19720, ORUFI03G20030, ORUFI03G21430, ORUFI03G21660, ORUFI03G21910, ORUFI03G23340, ORUFI03G23450, ORUFI03G25120, ORUFI03G27430, ORUFI03G27760, ORUFI03G28450, ORUFI03G29030, ORUFI03G29400, ORUFI03G30080, ORUFI03G32260, ORUFI03G34300, ORUFI03G34530, ORUFI03G36270, ORUFI03G36320, ORUFI03G38400, ORUFI03G38410,
ORUFI03G39770, ORUFI03G40170, ORUFI03G40400, ORUFI03G42090, ORUFI03G43620, ORUFI04G00010, ORUFI04G00650, ORUFI04G00740, ORUFI04G00900, ORUFI04G02380, ORUFI04G05090, ORUFI04G06870, ORUFI04G07160, ORUFI04G08590, ORUFI04G10870, ORUFI04G11170, ORUFI04G12000, ORUFI04G12500, ORUFI04G14140, ORUFI04G14260, ORUFI04G14410, ORUFI04G14890, ORUFI04G16330, ORUFI04G16740, ORUFI04G17090,
ORUFI04G18680, ORUFI04G18930, ORUFI04G19260, ORUFI04G19330, ORUFI04G19360, ORUFI04G19760, ORUFI04G20640, ORUFI04G24210, ORUFI04G27300, ORUFI04G27790, ORUFI04G28440, ORUFI04G29060, ORUFI04G29950, ORUFI04G30510, ORUFI04G30720, ORUFI04G31460, ORUFI05G01540, ORUFI05G02140, ORUFI05G02850, ORUFI05G04920, ORUFI05G06030, ORUFI05G06280, ORUFI05G06420, ORUFI05G08390, ORUFI05G08930,
ORUFI05G09850, ORUFI05G12130, ORUFI05G12770, ORUFI05G13560, ORUFI05G14190, ORUFI05G14460, ORUFI05G14970, ORUFI05G14980, ORUFI05G17400, ORUFI05G17570, ORUFI05G17880, ORUFI05G18870, ORUFI05G22510, ORUFI05G22700, ORUFI05G23660, ORUFI05G24030, ORUFI05G24270, ORUFI05G24990, ORUFI05G25230, ORUFI05G25290, ORUFI05G25420, ORUFI05G25500, ORUFI05G25610, ORUFI05G26070, ORUFI05G26300,
ORUFI05G26650, ORUFI05G26730, ORUFI05G26760, ORUFI05G27140, ORUFI05G28250, ORUFI05G29700, ORUFI06G01310, ORUFI06G02850, ORUFI06G02950, ORUFI06G03390, ORUFI06G04250, ORUFI06G04810, ORUFI06G05850, ORUFI06G06000, ORUFI06G06020, ORUFI06G07970, ORUFI06G10120, ORUFI06G10160, ORUFI06G12170, ORUFI06G13140, ORUFI06G13440, ORUFI06G13660, ORUFI06G15890, ORUFI06G16790, ORUFI06G16920,
ORUFI06G18070, ORUFI06G18790, ORUFI06G19570, ORUFI06G20100, ORUFI06G20130, ORUFI06G22480, ORUFI06G24030, ORUFI06G25540, ORUFI06G25580, ORUFI06G25780, ORUFI06G28210, ORUFI06G28710, ORUFI06G28910, ORUFI06G30270, ORUFI07G00220, ORUFI07G02030, ORUFI07G02300, ORUFI07G03020, ORUFI07G03320, ORUFI07G03330, ORUFI07G03640, ORUFI07G05650, ORUFI07G06660, ORUFI07G08540, ORUFI07G09000,
ORUFI07G09670, ORUFI07G11190, ORUFI07G12210, ORUFI07G12370, ORUFI07G13180, ORUFI07G16620, ORUFI07G17420, ORUFI07G18860, ORUFI07G20550, ORUFI07G20730, ORUFI07G22630, ORUFI07G22950, ORUFI07G23010, ORUFI07G23670, ORUFI07G24290, ORUFI07G24340, ORUFI07G24420, ORUFI07G25200, ORUFI07G25620, ORUFI07G26090, ORUFI07G27640, ORUFI08G04390, ORUFI08G06660, ORUFI08G07830, ORUFI08G07970,
ORUFI08G08840, ORUFI08G08890, ORUFI08G09350, ORUFI08G10400, ORUFI08G12820, ORUFI08G13560, ORUFI08G14400, ORUFI08G14790, ORUFI08G17130, ORUFI08G18550, ORUFI08G20470, ORUFI08G21140, ORUFI08G21480, ORUFI08G22790, ORUFI08G24220, ORUFI08G24370, ORUFI08G24950, ORUFI08G25250, ORUFI09G00120, ORUFI09G00600, ORUFI09G00640, ORUFI09G00890, ORUFI09G01350, ORUFI09G03370, ORUFI09G06130,
ORUFI09G06650, ORUFI09G06720, ORUFI09G09540, ORUFI09G09800, ORUFI09G10180, ORUFI09G10890, ORUFI09G11060, ORUFI09G13790, ORUFI09G14270, ORUFI09G15880, ORUFI09G16080, ORUFI09G16660, ORUFI09G18680, ORUFI10G01570, ORUFI10G02110, ORUFI10G02220, ORUFI10G02310, ORUFI10G03340, ORUFI10G04170, ORUFI10G04340, ORUFI10G04540, ORUFI10G05230, ORUFI10G05280, ORUFI10G05400, ORUFI10G05420,
ORUFI10G05510, ORUFI10G05550, ORUFI10G07610, ORUFI10G08970, ORUFI10G09150, ORUFI10G09700, ORUFI10G11010, ORUFI10G12360, ORUFI10G12820, ORUFI10G14250, ORUFI10G14720, ORUFI10G15540, ORUFI10G16400, ORUFI10G16870, ORUFI10G16910, ORUFI10G18800, ORUFI10G18950, ORUFI10G19110, ORUFI10G20320, ORUFI10G20850, ORUFI11G00690, ORUFI11G01090, ORUFI11G01270, ORUFI11G03010, ORUFI11G03800,
ORUFI11G09780, ORUFI11G10250, ORUFI11G10360, ORUFI11G11160, ORUFI11G11170, ORUFI11G12070, ORUFI11G13010, ORUFI11G14320, ORUFI11G17360, ORUFI11G18510, ORUFI11G18640, ORUFI11G18670, ORUFI11G19440, ORUFI11G20450, ORUFI11G20460, ORUFI11G20980, ORUFI11G22680, ORUFI11G24150, ORUFI11G25470, ORUFI12G00170, ORUFI12G00290, ORUFI12G00790, ORUFI12G01350, ORUFI12G01510, ORUFI12G03130,
ORUFI12G03140, ORUFI12G03330, ORUFI12G03730, ORUFI12G03740, ORUFI12G06010, ORUFI12G07020, ORUFI12G08640, ORUFI12G08890, ORUFI12G10240, ORUFI12G11080, ORUFI12G14030, ORUFI12G14100, ORUFI12G14750, ORUFI12G14980, ORUFI12G15330, ORUFI12G15790, ORUFI12G16720, ORUFI12G17230, ORUFI12G18750, ORUFI12G19250, ORUFI12G19450, ORUFI12G19600, ORUFI12G19840, ORUFI12G19860, ORUFI12G20820,
ORUFI12G22390

Regulon: ORUFI01G42940 targets
